One subsystem of AGORA2 Gordonia terrae NBRC 100016, a genome-scale metabolic model of Gordonia terrae NBRC 100016, version 2.01: 6 reactions and 6 genes.
Reactions are grouped by the subsystem they have in other AGORA2 strains.

1. 8-amino-7-oxononanoate synthase, EC 2.3.1.47
   L-alanine + H+ + Pimeloyl-CoA <=> 8-Amino-7-oxononanoate + CO2 + CoA  (cytoplasm)

2. adenosylmethionine-8-amino-7-oxononanoate transaminase, EC 2.6.1.62
   8-Amino-7-oxononanoate + S-Adenosyl-L-methionine <=> S-Adenosyl-4-methylthio-2-oxobutanoate + 7,8-Diaminononanoate  (cytoplasm)
   Genes: 1089454.3.2598.peg or 1089454.3.906.peg

3. dethiobiotin synthase, EC 6.3.3.3
   ATP + CO2 + 7,8-Diaminononanoate => ADP + Dethiobiotin + 3 H+ + phosphate  (cytoplasm)
   Genes: 1089454.3.2596.peg

4. Biotin synthase, EC 2.8.1.6
   S-Adenosyl-L-methionine + Dethiobiotin + Sulfur => Biotin + 5-Deoxyadenosine + H+ + L-methionine  (cytoplasm)
   Genes: 1089454.3.2595.peg

5. biotin-carboxyl-carrier-protein:carbon-dioxide ligase (ADP-forming)
   Holocarboxylase (biotin covalent bound to Lys residue of apoC) + ATP + Bicarbonate => ADP + Carboxybiotin-carboxyl-carrier protein + H+ + phosphate  (cytoplasm)
   Genes: unknown genes and g.241256.CDS.3016 and g.241256.CDS.3016

6. Biotinidase (Biotin), EC 3.5.1.12
   Biocytin + H2O => Biotin + L-lysine  (cytoplasm)
   Genes: g.241256.CDS.4139

Genes: 1089454.3.2598.peg, 1089454.3.906.peg, g.241256.CDS.3016, g.241256.CDS.4139, 1089454.3.2595.peg, 1089454.3.2596.peg

Subsystem: Biotin metabolism